Linoleic acid metabolism - Serinus canaria (common canary)
KEGG pathway scan00591
Organism: Serinus canaria (common canary) (Eukaryotes > Animals > Birds > Passeriformes)
Genes are placed on KEGG's reference pathway by orthology. The organism may not use every step.
Class: Metabolism > Lipid metabolism

[Reactions]
* Phosphatidylcholine => Linoleate. Phosphatidylcholine + H2O <=> 1-Acyl-sn-glycero-3-phosphocholine + Linoleate (R07064, EC 3.1.1.4). Catalysed by secretory phospholipase A2: PLA2G10 (103817906), PLA2G1B (103818042), PLA2G3 (103818205), PROCA1 (103820293), PLA2G12B (103823709), 103824340, 103824355, 103824356, PLA2G12A (103826002), 103827085, 115484461; phospholipase B1, membrane-associated: PLB1 (103821540); cytosolic phospholipase A2: PLA2G4A (103814801), PLA2G4F (103826646), 103826647, 103826648, 103826650, 103826977, 103826978, 103826979, 103826981, PLA2G4B (103826983); calcium-independent phospholipase A2: PLA2G6 (103813604).
* Linoleate => 9(10)-EpOME. Linoleate + Oxygen + NADPH + H+ <=> 9(10)-EpOME + NADP+ + H2O (R07055, EC 1.14.14.1). Catalysed by cytochrome P450 family 2 subfamily C: 103813978, 103819903; cytochrome P450 family 2 subfamily J: 103815060, CYP2J19 (103815209); cytochrome P450 family 3 subfamily A: 103817855.
* Linoleate => 12(13)-EpOME. Linoleate + Oxygen + NADPH + H+ <=> 12(13)-EpOME + NADP+ + H2O (R07056, EC 1.14.14.1). Catalysed by cytochrome P450 family 2 subfamily C: 103813978, 103819903; cytochrome P450 family 2 subfamily J: 103815060, CYP2J19; cytochrome P450 family 3 subfamily A: 103817855.

[Compounds on the reference map, across all species]
Phosphatidylcholine; Arachidonate; Linoleate; Dihomo-gamma-linolenate; Rumenic acid; (9Z,11E)-(13S)-13-Hydroperoxyoctadeca-9,11-dienoic acid; (6Z,9Z,12Z)-Octadecatrienoic acid; Crepenynate; (9Z,12Z)-(11S)-11-Hydroperoxyoctadeca-9,12-dienoic acid; (7S,8S)-DiHODE; 13(S)-HODE; 13-OxoODE; 9-OxoODE; 9(S)-HODE; 9(10)-EpOME; 12(13)-EpOME; 9(S)-HPODE; 9,10-DHOME; 12,13-DHOME; 8(R)-HPODE; 12,13-Epoxy-9-hydroxy-10-octadecenoate; 9,12,13-TriHOME; 9,10-Epoxy-13-hydroxy-11-octadecenoate; 9,10,13-TriHOME; 9,10-12,13-Diepoxyoctadecanoate; 9,10-Dihydroxy-12,13-epoxyoctadecanoate; (8E,10R,12Z)-10-Hydroperoxy-8,12-octadecadienoate; 5S,8R-DiHODE; (9Z,11E)-12-[(1E)-Hex-1-en-1-yloxy]dodeca-9,11-dienoic acid

[Related pathways]
* Arachidonic acid metabolism
